One subsystem of Photobacterium_phosphoreum_A12_bc58_testmultiplegenomes (TheMEMOLab/SalmonMicrobialGenomeAtlas_SMGA), a genome-scale metabolic model of Photobacterium phosphoreum: 22 reactions and 17 genes.

1. 2-acyl-glycerophospho-ethanolamine acyltransferase (n-C18:1)
   2-Acyl-sn-glycero-3-phosphoethanolamine (n-C18:1) + ATP + octadecenoate (n-C18:1) → AMP + phosphatidylethanolamine (dioctadec-11-enoyl, n-C18:1) + Diphosphate  (cytosol)
   Genes: Photobacterium_phosphoreum_A12_bc58__testmultiplegenomes.RAST.CDS.3058 or Photobacterium_phosphoreum_A12_bc58__testmultiplegenomes.RAST.CDS.3060 or Photobacterium_phosphoreum_A12_bc58__testmultiplegenomes.RAST.CDS.4459 or Photobacterium_phosphoreum_A12_bc58__testmultiplegenomes.RAST.CDS.4460 or Photobacterium_phosphoreum_A12_bc58__testmultiplegenomes.RAST.CDS.3059

2. 2-acyl-glycerophospho-glycerol acyltransferase (n-C16:1)
   2-Acyl-sn-glycero-3-phosphoglycerol (n-C16:1) + ATP + Hexadecenoate (n-C16:1) → AMP + Phosphatidylglycerol (dihexadec-9-enoyl, n-C16:1) + Diphosphate  (cytosol)
   Genes: Photobacterium_phosphoreum_A12_bc58__testmultiplegenomes.RAST.CDS.4460 or Photobacterium_phosphoreum_A12_bc58__testmultiplegenomes.RAST.CDS.3060 or Photobacterium_phosphoreum_A12_bc58__testmultiplegenomes.RAST.CDS.4459 or Photobacterium_phosphoreum_A12_bc58__testmultiplegenomes.RAST.CDS.3059 or Photobacterium_phosphoreum_A12_bc58__testmultiplegenomes.RAST.CDS.3058

3. 2-acyl-glycerophospho-glycerol acyltransferase (n-C18:1)
   2-Acyl-sn-glycero-3-phosphoglycerol (n-C18:1) + ATP + octadecenoate (n-C18:1) → AMP + Phosphatidylglycerol (dioctadec-11-enoyl, n-C18:1) + Diphosphate  (cytosol)
   Genes: Photobacterium_phosphoreum_A12_bc58__testmultiplegenomes.RAST.CDS.3058 or Photobacterium_phosphoreum_A12_bc58__testmultiplegenomes.RAST.CDS.4460 or Photobacterium_phosphoreum_A12_bc58__testmultiplegenomes.RAST.CDS.3060 or Photobacterium_phosphoreum_A12_bc58__testmultiplegenomes.RAST.CDS.4459 or Photobacterium_phosphoreum_A12_bc58__testmultiplegenomes.RAST.CDS.3059

4. acetyl-CoA C-acyltransferase (butanoyl-CoA) (r), EC 2.3.1.16, 2.3.1.9
   Acetyl-CoA + Butanoyl-CoA ⇌ 3-Oxohexanoyl-CoA + CoA  (cytosol)
   Genes: (Photobacterium_phosphoreum_A12_bc58__testmultiplegenomes.RAST.CDS.1546 or Photobacterium_phosphoreum_A12_bc58__testmultiplegenomes.RAST.CDS.1545 or Photobacterium_phosphoreum_A12_bc58__testmultiplegenomes.RAST.CDS.600 or Photobacterium_phosphoreum_A12_bc58__testmultiplegenomes.RAST.CDS.4288) or Photobacterium_phosphoreum_A12_bc58__testmultiplegenomes.RAST.CDS.4288

5. acetyl-CoA C-acyltransferase (hexanoyl-CoA) (r), EC 2.3.1.9
   Acetyl-CoA + Hexanoyl-CoA (n-C6:0CoA) ⇌ 3-Oxooctanoyl-CoA + CoA  (cytosol)
   Genes: Photobacterium_phosphoreum_A12_bc58__testmultiplegenomes.RAST.CDS.600 or Photobacterium_phosphoreum_A12_bc58__testmultiplegenomes.RAST.CDS.4288 or Photobacterium_phosphoreum_A12_bc58__testmultiplegenomes.RAST.CDS.1545 or Photobacterium_phosphoreum_A12_bc58__testmultiplegenomes.RAST.CDS.1546

6. acetyl-CoA C-acyltransferase (octanoyl-CoA) (r), EC 2.3.1.16, 2.3.1.9
   Acetyl-CoA + Octanoyl-CoA (n-C8:0CoA) ⇌ 3-Oxodecanoyl-CoA + CoA  (cytosol)
   Genes: (Photobacterium_phosphoreum_A12_bc58__testmultiplegenomes.RAST.CDS.1545 or Photobacterium_phosphoreum_A12_bc58__testmultiplegenomes.RAST.CDS.1546 or Photobacterium_phosphoreum_A12_bc58__testmultiplegenomes.RAST.CDS.600 or Photobacterium_phosphoreum_A12_bc58__testmultiplegenomes.RAST.CDS.4288) or (Photobacterium_phosphoreum_A12_bc58__testmultiplegenomes.RAST.CDS.1546 or Photobacterium_phosphoreum_A12_bc58__testmultiplegenomes.RAST.CDS.1545 or Photobacterium_phosphoreum_A12_bc58__testmultiplegenomes.RAST.CDS.600 or Photobacterium_phosphoreum_A12_bc58__testmultiplegenomes.RAST.CDS.4288)

7. acetyl-CoA C-acyltransferase (decanoyl-CoA) (r), EC 2.3.1.9
   Acetyl-CoA + Decanoyl-CoA (n-C10:0CoA) ⇌ 3-Oxododecanoyl-CoA + CoA  (cytosol)
   Genes: (Photobacterium_phosphoreum_A12_bc58__testmultiplegenomes.RAST.CDS.600 or Photobacterium_phosphoreum_A12_bc58__testmultiplegenomes.RAST.CDS.4288 or Photobacterium_phosphoreum_A12_bc58__testmultiplegenomes.RAST.CDS.1545 or Photobacterium_phosphoreum_A12_bc58__testmultiplegenomes.RAST.CDS.1546) or (Photobacterium_phosphoreum_A12_bc58__testmultiplegenomes.RAST.CDS.1545 or Photobacterium_phosphoreum_A12_bc58__testmultiplegenomes.RAST.CDS.1546 or Photobacterium_phosphoreum_A12_bc58__testmultiplegenomes.RAST.CDS.600 or Photobacterium_phosphoreum_A12_bc58__testmultiplegenomes.RAST.CDS.4288)

8. acetyl-CoA C-acyltransferase (dodecanoyl-CoA) (r), EC 2.3.1.16, 2.3.1.9
   Acetyl-CoA + Dodecanoyl-CoA (n-C12:0CoA) ⇌ 3-Oxotetradecanoyl-CoA + CoA  (cytosol)
   Genes: (Photobacterium_phosphoreum_A12_bc58__testmultiplegenomes.RAST.CDS.1545 or Photobacterium_phosphoreum_A12_bc58__testmultiplegenomes.RAST.CDS.1546 or Photobacterium_phosphoreum_A12_bc58__testmultiplegenomes.RAST.CDS.4288 or Photobacterium_phosphoreum_A12_bc58__testmultiplegenomes.RAST.CDS.600) or (Photobacterium_phosphoreum_A12_bc58__testmultiplegenomes.RAST.CDS.1546 or Photobacterium_phosphoreum_A12_bc58__testmultiplegenomes.RAST.CDS.1545 or Photobacterium_phosphoreum_A12_bc58__testmultiplegenomes.RAST.CDS.4288 or Photobacterium_phosphoreum_A12_bc58__testmultiplegenomes.RAST.CDS.600)

9. acetyl-CoA C-acyltransferase (tetradecanoyl-CoA) (r), EC 2.3.1.155, 2.3.1.16, 2.3.1.9
   Acetyl-CoA + Tetradecanoyl-CoA (n-C14:0CoA) ⇌ 3-oxopalmitoyl-CoA(4-) + CoA  (cytosol)
   Genes: Photobacterium_phosphoreum_A12_bc58__testmultiplegenomes.RAST.CDS.1545 or Photobacterium_phosphoreum_A12_bc58__testmultiplegenomes.RAST.CDS.1546 or Photobacterium_phosphoreum_A12_bc58__testmultiplegenomes.RAST.CDS.4288 or Photobacterium_phosphoreum_A12_bc58__testmultiplegenomes.RAST.CDS.600

10. Acetyl Coenzyme A Carboxylase, EC 6.4.1.2
   Acetyl-CoA + ATP + Bicarbonate → ADP + H+ + Malonyl-CoA + phosphate  (cytosol)
   Genes: (Photobacterium_phosphoreum_A12_bc58__testmultiplegenomes.RAST.CDS.3346 or Photobacterium_phosphoreum_A12_bc58__testmultiplegenomes.RAST.CDS.3345) or Photobacterium_phosphoreum_A12_bc58__testmultiplegenomes.RAST.CDS.3093

11. Malonyl Coenzyme A-Acp Transacylase, EC 2.3.1.-, 2.3.1.0, 2.3.1.39
   acyl carrier protein + Malonyl-CoA ⇌ CoA + Malonyl-[acyl-carrier protein]  (cytosol)
   Genes: (Photobacterium_phosphoreum_A12_bc58__testmultiplegenomes.RAST.CDS.2880 or Photobacterium_phosphoreum_A12_bc58__testmultiplegenomes.RAST.CDS.4079 or Photobacterium_phosphoreum_A12_bc58__testmultiplegenomes.RAST.CDS.4080) or Photobacterium_phosphoreum_A12_bc58__testmultiplegenomes.RAST.CDS.2883

12. Acetyl Coenzyme A Acp Transacylase, EC 2.3.1.-, 2.3.1.179, 2.3.1.180
   acyl carrier protein + Acetyl-CoA ⇌ Acetyl-ACP + CoA  (cytosol)
   Genes: Photobacterium_phosphoreum_A12_bc58__testmultiplegenomes.RAST.CDS.2880 or Photobacterium_phosphoreum_A12_bc58__testmultiplegenomes.RAST.CDS.4080 or Photobacterium_phosphoreum_A12_bc58__testmultiplegenomes.RAST.CDS.4079

13. fatty-acid-CoA thioesterase (dodecanoate), EC 3.1.2.2
   Dodecanoyl-CoA (n-C12:0CoA) + H2O → CoA + laurate + H+  (cytosol)
   Genes: Photobacterium_phosphoreum_A12_bc58__testmultiplegenomes.RAST.CDS.1566

14. fatty-acid-CoA thioesterase (tetradecenoate)
   H2O + Tetradecenoyl-CoA (n-C14:1CoA) → CoA + H+ + tetradecenoate (n-C14:1)  (cytosol)
   Genes: Photobacterium_phosphoreum_A12_bc58__testmultiplegenomes.RAST.CDS.1566

15. 2-acyl-glycerophospho-ethanolamine acyltransferase (n-C14:1)
   2-Acyl-sn-glycero-3-phosphoethanolamine (n-C14:1) + ATP + tetradecenoate (n-C14:1) → AMP + phosphatidylethanolamine (ditetradec-7-enoyl, n-C14:1) + Diphosphate  (cytosol)
   Genes: Photobacterium_phosphoreum_A12_bc58__testmultiplegenomes.RAST.CDS.3058 or Photobacterium_phosphoreum_A12_bc58__testmultiplegenomes.RAST.CDS.4460 or Photobacterium_phosphoreum_A12_bc58__testmultiplegenomes.RAST.CDS.3060 or Photobacterium_phosphoreum_A12_bc58__testmultiplegenomes.RAST.CDS.4459 or Photobacterium_phosphoreum_A12_bc58__testmultiplegenomes.RAST.CDS.3059

16. fatty-acid-CoA thioesterase (hexadecanoate), EC 3.1.2.2, 3.1.2.22
   H2O + Palmitoyl-CoA (n-C16:0CoA) → CoA + H+ + Hexadecanoate (n-C16:0)  (cytosol)
   Genes: Photobacterium_phosphoreum_A12_bc58__testmultiplegenomes.RAST.CDS.1566

17. 2-acyl-glycerophospho-ethanolamine acyltransferase (n-C16:0), EC 2.3.1.40
   2-Acyl-sn-glycero-3-phosphoethanolamine (n-C16:0) + ATP + Hexadecanoate (n-C16:0) → AMP + phosphatidylethanolamine (dihexadecanoyl, n-C16:0) + Diphosphate  (cytosol)
   Genes: Photobacterium_phosphoreum_A12_bc58__testmultiplegenomes.RAST.CDS.3058 or Photobacterium_phosphoreum_A12_bc58__testmultiplegenomes.RAST.CDS.3059 or Photobacterium_phosphoreum_A12_bc58__testmultiplegenomes.RAST.CDS.3060 or Photobacterium_phosphoreum_A12_bc58__testmultiplegenomes.RAST.CDS.4459 or Photobacterium_phosphoreum_A12_bc58__testmultiplegenomes.RAST.CDS.4460

18. 2-acyl-glycerophospho-glycerol acyltransferase (n-C16:0)
   2-Acyl-sn-glycero-3-phosphoglycerol (n-C16:0) + ATP + Hexadecanoate (n-C16:0) → AMP + Phosphatidylglycerol (dihexadecanoyl, n-C16:0) + Diphosphate  (cytosol)
   Genes: Photobacterium_phosphoreum_A12_bc58__testmultiplegenomes.RAST.CDS.4460 or Photobacterium_phosphoreum_A12_bc58__testmultiplegenomes.RAST.CDS.4459 or Photobacterium_phosphoreum_A12_bc58__testmultiplegenomes.RAST.CDS.3060 or Photobacterium_phosphoreum_A12_bc58__testmultiplegenomes.RAST.CDS.3059 or Photobacterium_phosphoreum_A12_bc58__testmultiplegenomes.RAST.CDS.3058

19. fatty-acid-CoA thioesterase (octadecanoate), EC 3.1.2.2
   H2O + Stearoyl-CoA (n-C18:0CoA) → CoA + H+ + octadecanoate (n-C18:0)  (cytosol)
   Genes: Photobacterium_phosphoreum_A12_bc58__testmultiplegenomes.RAST.CDS.1566

20. 2-acyl-glycerophospho-ethanolamine acyltransferase (n-C18:0), EC 2.3.1.40
   2-Acyl-sn-glycero-3-phosphoethanolamine (n-C18:0) + ATP + octadecanoate (n-C18:0) → AMP + phosphatidylethanolamine (dioctadecanoyl, n-C18:0) + Diphosphate  (cytosol)
   Genes: Photobacterium_phosphoreum_A12_bc58__testmultiplegenomes.RAST.CDS.3059 or Photobacterium_phosphoreum_A12_bc58__testmultiplegenomes.RAST.CDS.4460 or Photobacterium_phosphoreum_A12_bc58__testmultiplegenomes.RAST.CDS.3060 or Photobacterium_phosphoreum_A12_bc58__testmultiplegenomes.RAST.CDS.4459 or Photobacterium_phosphoreum_A12_bc58__testmultiplegenomes.RAST.CDS.3058

21. 2-acyl-glycerophospho-glycerol acyltransferase (n-C18:0)
   2-Acyl-sn-glycero-3-phosphoglycerol (n-C18:0) + ATP + octadecanoate (n-C18:0) → AMP + Phosphatidylglycerol (dioctadecanoyl, n-C18:0) + Diphosphate  (cytosol)
   Genes: Photobacterium_phosphoreum_A12_bc58__testmultiplegenomes.RAST.CDS.3058 or Photobacterium_phosphoreum_A12_bc58__testmultiplegenomes.RAST.CDS.3059 or Photobacterium_phosphoreum_A12_bc58__testmultiplegenomes.RAST.CDS.3060 or Photobacterium_phosphoreum_A12_bc58__testmultiplegenomes.RAST.CDS.4459 or Photobacterium_phosphoreum_A12_bc58__testmultiplegenomes.RAST.CDS.4460

22. fatty-acid-CoA thioesterase (tetradecanoate)
   H2O + Tetradecanoyl-CoA (n-C14:0CoA) → CoA + H+ + tetradecanoate (n-C14:0)  (cytosol)
   Genes: Photobacterium_phosphoreum_A12_bc58__testmultiplegenomes.RAST.CDS.1566

Subsystem: Fatty acid oxidation